Glycolysis in Chromohalobacter salexigens DSM 3043

Genome GCF_000055785.1 (Gammaproteobacteria); 12 of 18 orthologous groups present.

- Glk, Glucokinase (COG0837; EC 2.7.1.2): CSAL_RS04805 (WP_011506238.1, 319 aa)
- Pgi, Glucose-6-phosphate isomerase (COG0166; EC 5.3.1.9): CSAL_RS04790 (WP_011506235.1, 548 aa), CSAL_RS12900 (WP_011507839.1, 559 aa)
- PfkA, 6-phosphofructokinase, ATP- or PPi-dependent (COG0205; EC 2.7.1.11;EC 2.7.1.90): CSAL_RS07820 (WP_011506833.1, 419 aa)
- RbsK, 6-phosphofructokinase, ribokinase family (COG0524; EC 2.7.1.11): CSAL_RS01375 (WP_043557874.1, 319 aa), CSAL_RS03310 (WP_011505947.1, 323 aa), CSAL_RS04785 (WP_011506234.1, 323 aa), CSAL_RS09350 (WP_011507139.1, 297 aa)
- Fba, Fructose bisphosphate aldolase, class II (COG0191; EC 4.1.2.13): CSAL_RS01855 (WP_011505678.1, 354 aa)
- FbaB, Fructose bisphosphate aldolase, class IA (COG1830; EC 4.1.2.13): CSAL_RS01880 (WP_011505683.1, 350 aa)
- TpiA, Triosephosphate isomerase (COG0149; EC 5.3.1.1): CSAL_RS15595 (WP_011508368.1, 249 aa)
- GapA, Glyceraldehyde-3-phosphate dehydrogenase (COG0057; EC 1.2.1.12): CSAL_RS01865 (WP_083831063.1, 364 aa), CSAL_RS04815 (WP_011506240.1, 333 aa), CSAL_RS07520 (WP_011506781.1, 347 aa), CSAL_RS07990 (WP_011506867.1, 484 aa)
- Pgk, 3-phosphoglycerate kinase (COG0126; EC 2.7.2.3): CSAL_RS01860 (WP_011505679.1, 387 aa)
- GpmI, Phosphoglycerate mutase, BPG-independent (COG0696; EC 5.4.2.12): CSAL_RS00235 (WP_011505357.1, 525 aa)
- Eno, Enolase (COG0148; EC 4.2.1.11): CSAL_RS03190 (WP_011505927.1, 431 aa)
- PykF, Pyruvate kinase (COG0469; EC 2.7.1.40): CSAL_RS07945 (WP_011506858.1, 489 aa)
Not found in this genome: Hxk (COG5026), OxdD (COG2140), Pfk2 (COG4809), Fba1 (COG3588), GpmA (COG0588), ApgM (COG3635)
